Pathway: beta-Alanine metabolism - Aotus nancymaae (Ma's night monkey)
KEGG pathway anan00410
Organism: Aotus nancymaae (Ma's night monkey) (Eukaryotes > Animals > Mammals > Primates)
Derived from the reference map by orthology, which does not show that the pathway is active here.
Class: Metabolism > Metabolism of other amino acids

## Pyrimidine degradation, uracil => beta-alanine, thymine => 3-aminoisobutanoate (module M00046, complete in this genome)
1. Uracil <=> 5,6-Dihydrouracil. 5,6-Dihydrouracil + NADP+ <=> Uracil + NADPH + H+ (R00978, EC 1.3.1.2). Catalysed by dihydropyrimidine dehydrogenase (NADP+): DPYD (105721408).
2. 5,6-Dihydrouracil <=> 3-Ureidopropionate. 5,6-Dihydrouracil + H2O <=> 3-Ureidopropionate (R02269, EC 3.5.2.2). Catalysed by dihydropyrimidinase: DPYS (105732671).
3. 3-Ureidopropionate <=> beta-Alanine. 3-Ureidopropionate + H2O <=> beta-Alanine + CO2 + Ammonia (R00905, EC 3.5.1.6). Catalysed by beta-ureidopropionase: UPB1 (105718466).
4. New starting compound: Thymine => (R)-5,6-Dihydrothymine. (R)-5,6-Dihydrothymine + NADP+ <=> Thymine + NADPH + H+ (R01415, EC 1.3.1.2). Catalysed by dihydropyrimidine dehydrogenase (NADP+): DPYD.
5. (R)-5,6-Dihydrothymine => (R)-3-Ureidoisobutyrate. (R)-5,6-Dihydrothymine + H2O <=> (R)-3-Ureidoisobutyrate (R03055, EC 3.5.2.2). Catalysed by dihydropyrimidinase: DPYS.
6. (R)-3-Ureidoisobutyrate => (R)-3-Amino-2-methylpropanoate. (R)-3-Ureidoisobutyrate + H2O <=> (R)-3-Amino-2-methylpropanoate + CO2 + Ammonia (R04666, EC 3.5.1.6). Catalysed by beta-ureidopropionase: UPB1.

## Malonate semialdehyde pathway, propanoyl-CoA => acetyl-CoA (module M00013, partly present)
1. Propanoyl-CoA <=> Propenoyl-CoA. Electron-transferring flavoprotein + Propanoyl-CoA <=> Reduced electron-transferring flavoprotein + Propenoyl-CoA (R04432, EC 1.3.8.1). Catalysed by butyryl-CoA dehydrogenase: ACADS (105728538). Alternatively: Propanoyl-CoA + Oxygen <=> Propenoyl-CoA + Hydrogen peroxide (R12356, EC 1.3.3.6). Catalysed by acyl-CoA oxidase: ACOX1 (105718106), ACOX3 (105731651).
2. Propenoyl-CoA <=> 3-Hydroxypropionyl-CoA. 3-Hydroxypropionyl-CoA <=> Propenoyl-CoA + H2O (R03045, EC 4.2.1.17). Catalysed by enoyl-CoA hydratase: ECHS1 (105732193); enoyl-CoA hydratase / 3-hydroxyacyl-CoA dehydrogenase / 3,2-trans-enoyl-CoA isomerase: EHHADH (105720908); enoyl-CoA hydratase / long-chain 3-hydroxyacyl-CoA dehydrogenase: HADHA (105706957), 105709061.
3. 3-Hydroxypropionyl-CoA <=> 3-Hydroxypropanoate. 3-Hydroxypropanoate + CoA <=> 3-Hydroxypropionyl-CoA + H2O (R03158, EC 3.1.2.4). Catalysed by 3-hydroxyisobutyryl-CoA hydrolase: HIBCH (105725135).
4. 3-Hydroxypropanoate <=> 3-Oxopropanoate. Reaction R01608. No gene is listed for this step.
5. 3-Oxopropanoate => Acetyl-CoA. 3-Oxopropanoate + CoA + NAD+ <=> Acetyl-CoA + CO2 + NADH + H+ (R00705, EC 1.2.1.18, 1.2.1.27). Catalysed by malonate-semialdehyde dehydrogenase (acetylating) / methylmalonate-semialdehyde dehydrogenase: ALDH6A1 (105707293). Alternatively: 3-Oxopropanoate + CoA + NADP+ <=> Acetyl-CoA + CO2 + NADPH + H+ (R00706, EC 1.2.1.18). Catalysed by malonate-semialdehyde dehydrogenase (acetylating) / methylmalonate-semialdehyde dehydrogenase: ALDH6A1.

## Further reactions
* beta-Alanine <=> 3-Oxopropanoate. beta-Alanine + 2-Oxoglutarate <=> 3-Oxopropanoate + L-Glutamate (R00908, EC 2.6.1.19). Catalysed by 4-aminobutyrate aminotransferase / (S)-3-amino-2-methylpropionate transaminase: ABAT (105714335).
* beta-Alanine <=> beta-Alanyl-L-lysine. ATP + L-Lysine + beta-Alanine <=> ADP + Orthophosphate + beta-Alanyl-L-lysine (R00910, EC 6.3.2.11). Catalysed by carnosine synthase: CARNS1 (105717659).
* beta-Alanine => beta-Alanyl-L-arginine. ATP + L-Arginine + beta-Alanine <=> ADP + Orthophosphate + beta-Alanyl-L-arginine (R00912, EC 6.3.2.11). Catalysed by carnosine synthase: CARNS1.
* beta-Alanine => Carnosine. ATP + L-Histidine + beta-Alanine <=> ADP + Orthophosphate + Carnosine (R01164, EC 6.3.2.11). Catalysed by carnosine synthase: CARNS1.
* Carnosine => beta-Alanine + L-Histidine. Carnosine + H2O <=> beta-Alanine + L-Histidine (R01166, EC 3.4.13.18, 3.4.13.20). Catalysed by beta-Ala-His dipeptidase: CNDP1 (105726118); cytosolic nonspecific dipeptidase: CNDP2 (105726117).
* beta-Alanine => beta-Alanyl-N(pi)-methyl-L-histidine. ATP + N(pi)-Methyl-L-histidine + beta-Alanine <=> ADP + Orthophosphate + beta-Alanyl-N(pi)-methyl-L-histidine (R03286, EC 6.3.2.11). Catalysed by carnosine synthase: CARNS1.
* beta-Alanyl-N(pi)-methyl-L-histidine => beta-Alanine. beta-Alanyl-N(pi)-methyl-L-histidine + H2O <=> beta-Alanine + N(pi)-Methyl-L-histidine (R03288, EC 3.4.13.20). Catalysed by beta-Ala-His dipeptidase: CNDP1.
* L-Aspartate => beta-Alanine. L-Aspartate <=> beta-Alanine + CO2 (R00489, EC 4.1.1.15). Catalysed by glutamate decarboxylase: GAD2 (105715733), GAD1 (105728239).
* Malonyl-CoA => Acetyl-CoA. Malonyl-CoA <=> Acetyl-CoA + CO2 (R00233, EC 4.1.1.9). Catalysed by malonyl-CoA decarboxylase: MLYCD (105726621).
* 3-Aminopropanal => beta-Alanine. 3-Aminopropanal + NAD+ + H2O <=> beta-Alanine + NADH + H+ (R00904, EC 1.2.1.3, 1.2.1.5). Catalysed by aldehyde dehydrogenase (NAD+): ALDH2 (105728603), ALDH3A2 (105730705), ALDH1B1 (110566991); aldehyde dehydrogenase (NAD(P)+): ALDH3B2 (105717661), ALDH3B1 (105717664), ALDH3A1 (105730700); aldehyde dehydrogenase family 9 member A1: ALDH9A1 (105728501); aldehyde dehydrogenase family 7 member A1: 105712290, ALDH7A1 (105715808).
* 4-Aminobutyraldehyde => 4-Aminobutanoate. 4-Aminobutyraldehyde + NAD+ + H2O <=> 4-Aminobutanoate + NADH + H+ (R02549, EC 1.2.1.3). Catalysed by aldehyde dehydrogenase (NAD+): ALDH2, ALDH3A2, ALDH1B1; aldehyde dehydrogenase family 9 member A1: ALDH9A1; aldehyde dehydrogenase family 7 member A1: 105712290, ALDH7A1.
* 1,3-Diaminopropane => 3-Aminopropanal. 1,3-Diaminopropane + Oxygen + H2O <=> 3-Aminopropanal + Ammonia + Hydrogen peroxide (R03139, EC 1.4.3.21). Catalysed by primary-amine oxidase: AOC2 (105711272), 110568892.

## Modules complete in this genome
* Pyrimidine degradation, uracil => beta-alanine, thymine => 3-aminoisobutanoate (M00046)
